Organism: Pseudomonas asplenii. Proteins placed by automatic annotation (unreviewed entries).

Other members. Genes: PF66_03833 (A0A0M9GF12), SAMN05216598_1956 (A0A1H1T5V8)

Pathway: carnitine biosynthesis (amine and polyamine biosynthesis) in Pseudomonas asplenii.
